Organism: Macaca mulatta

Ligands in cell-cell communication lists:
- APOE (Apolipoprotein E): listed by ConnectomeDB2025; inferred from the human pair; PMID 9832610
- DKK1: listed by ConnectomeDB2025; inferred from the human pair; PMID 11448771
- SELENOP: listed by ConnectomeDB2025; inferred from the human pair; PMID 37166989
- SOST: listed by ConnectomeDB2025; inferred from the human pair; PMID 15778503
- TGM2: listed by ConnectomeDB2025; inferred from the human pair; PMID 18405667
- WNT1: listed by ConnectomeDB2025; inferred from the human pair; PMID 11336703, 33545636
- WNT10B: listed by ConnectomeDB2025; inferred from the human pair; PMID 25802278
- WNT16: listed by ConnectomeDB2025; inferred from the human pair; PMID 26861315
- WNT2: listed by ConnectomeDB2025; inferred from the human pair; PMID 33545636
- WNT3: listed by ConnectomeDB2025; inferred from the human pair; PMID 33236989
- WNT3A: listed by ConnectomeDB2025; inferred from the human pair; PMID 11336703
- WNT4: listed by ConnectomeDB2025; inferred from the human pair; PMID 31216173
- WNT5A: listed by ConnectomeDB2025; inferred from the human pair; PMID 35295855
- WNT7A: listed by ConnectomeDB2025; inferred from the human pair; PMID 30304675
- WNT7B: listed by ConnectomeDB2025; inferred from the human pair; PMID 15923619, 33545636
- WNT9A: listed by ConnectomeDB2025; inferred from the human pair; PMID 33545636
- WNT9B: listed by ConnectomeDB2025; inferred from the human pair; PMID 22433869

Receptor: LRP5